A KEGG organism pathway
Organism: Magnolia sinica (Eukaryotes > Plants > other Core angiosperms > Magnolia family)
Derived from the reference map by orthology, which does not show that the pathway is active here.

## Reaction sequence 1
1. L-Aspartate => 4-Phospho-L-aspartate. ATP + L-Aspartate <=> ADP + 4-Phospho-L-aspartate (R00480, EC 2.7.2.4). Catalysed by aspartate kinase: 131239314, 131239318, 131239322, 131241418; bifunctional aspartokinase / homoserine dehydrogenase 1: 131222710.
2. 4-Phospho-L-aspartate => L-Aspartate 4-semialdehyde. L-Aspartate 4-semialdehyde + Orthophosphate + NADP+ <=> 4-Phospho-L-aspartate + NADPH + H+ (R02291, EC 1.2.1.11). Catalysed by aspartate-semialdehyde dehydrogenase: 131243477.
3. L-Aspartate 4-semialdehyde <=> L-Homoserine. L-Homoserine + NAD+ <=> L-Aspartate 4-semialdehyde + NADH + H+ (R01773, EC 1.1.1.3). Catalysed by bifunctional aspartokinase / homoserine dehydrogenase 1: 131222710. Alternatively: L-Homoserine + NADP+ <=> L-Aspartate 4-semialdehyde + NADPH + H+ (R01775, EC 1.1.1.3). Catalysed by bifunctional aspartokinase / homoserine dehydrogenase 1: 131222710.
4. L-Homoserine => O-Phospho-L-homoserine. ATP + L-Homoserine <=> ADP + O-Phospho-L-homoserine (R01771, EC 2.7.1.39). Catalysed by homoserine kinase: 131225206, 131257992, 131257993, 131217347, 131217361.
5. O-Phospho-L-homoserine => L-Threonine. O-Phospho-L-homoserine + H2O <=> L-Threonine + Orthophosphate (R01466, EC 4.2.3.1). Catalysed by threonine synthase: 131221129.

## Reaction sequence 2
1. 3-Phospho-D-glycerate <=> 3-Phosphonooxypyruvate. 3-Phospho-D-glycerate + NAD+ <=> 3-Phosphonooxypyruvate + NADH + H+ (R01513, EC 1.1.1.95). Catalysed by D-3-phosphoglycerate dehydrogenase / 2-oxoglutarate reductase: 131256791, 131228664, 131217135.
2. 3-Phosphonooxypyruvate <=> O-Phospho-L-serine. O-Phospho-L-serine + 2-Oxoglutarate <=> 3-Phosphonooxypyruvate + L-Glutamate (R04173, EC 2.6.1.52). Catalysed by phosphoserine aminotransferase: 131232798.
3. O-Phospho-L-serine => L-Serine. O-Phospho-L-serine + H2O <=> L-Serine + Orthophosphate (R00582, EC 3.1.3.3). Catalysed by phosphoserine phosphatase: 131228634, 131231947.

## Reaction sequence 3
1. Choline => Betaine aldehyde. Choline + Oxygen + 2 Reduced ferredoxin + 2 H+ <=> Betaine aldehyde + 2 H2O + 2 Oxidized ferredoxin (R07409, EC 1.14.15.7). Catalysed by choline monooxygenase: 131256675.
2. Betaine aldehyde => Betaine. Betaine aldehyde + NAD+ + H2O <=> Betaine + NADH + 2 H+ (R02565, EC 1.2.1.8). Catalysed by betaine-aldehyde dehydrogenase: 131255428; aldehyde dehydrogenase family 7 member A1: 131251734. Alternatively: Betaine aldehyde + NADP+ + H2O <=> Betaine + NADPH + 2 H+ (R02566, EC 1.2.1.8). Catalysed by betaine-aldehyde dehydrogenase: 131255428; aldehyde dehydrogenase family 7 member A1: 131251734.

## Reaction sequence 4
1. Glycine + Lipoylprotein <=> [Protein]-S8-aminomethyldihydrolipoyllysine + CO2 (R03425, EC 1.4.4.2). Catalysed by glycine cleavage system P protein (glycine dehydrogenase): 131222744, 131218656.
2. [Protein]-S8-aminomethyldihydrolipoyllysine + Tetrahydrofolate <=> Dihydrolipoylprotein + 5,10-Methylenetetrahydrofolate + Ammonia (R04125, EC 2.1.2.10). Catalysed by glycine cleavage system T protein (aminomethyltransferase): 131240746.
3. Dihydrolipoylprotein => Lipoylprotein. Dihydrolipoylprotein + NAD+ <=> Lipoylprotein + NADH + H+ (R03815, EC 1.8.1.4). Catalysed by dihydrolipoyl dehydrogenase: 131224778, 131225910, 131230859.
4. From the substrate of step 2: Glycine + Tetrahydrofolate => Ammonia + 5,10-Methylenetetrahydrofolate. Glycine + Tetrahydrofolate + NAD+ <=> 5,10-Methylenetetrahydrofolate + Ammonia + CO2 + NADH + H+ (R01221, EC 1.4.1.27). Catalysed by glycine cleavage system P protein (glycine dehydrogenase): 131222744, 131218656; dihydrolipoyl dehydrogenase: 131224778, 131225910, 131230859; glycine cleavage system T protein (aminomethyltransferase): 131240746; glycine cleavage system H protein: 131248160, 131221015, 131233208.

## Reaction sequence 5 (genes listed for only part of it)
1. Betaine => N,N-Dimethylglycine. Reaction R13016. No gene is listed for this step.
2. N,N-Dimethylglycine => Sarcosine. Reaction R01564 or R01565 or R13028. No gene is listed for this step.
3. Sarcosine => Glycine. Sarcosine + H2O + Oxygen <=> Glycine + Formaldehyde + Hydrogen peroxide (R00610, EC 1.5.3.1). Catalysed by sarcosine oxidase / L-pipecolate oxidase: 131256100, 131217272.
4. Glycine <=> L-Serine. 5,10-Methylenetetrahydrofolate + Glycine + H2O <=> Tetrahydrofolate + L-Serine (R00945, EC 2.1.2.1). Catalysed by glycine hydroxymethyltransferase: 131222820, 131239621, 131228947, 131234345, 131218750, 131246805.
5. L-Serine => Pyruvate. L-Serine <=> Pyruvate + Ammonia (R00220, EC 4.3.1.19). Catalysed by threonine dehydratase: 131253230.

## Further reactions
  L-Threonine <=> Glycine. L-Threonine <=> Glycine + Acetaldehyde (R00751, EC 4.1.2.48). Catalysed by threonine aldolase: 131240389.
  Aminoacetone => Methylglyoxal. Aminoacetone + H2O + Oxygen <=> Methylglyoxal + Ammonia + Hydrogen peroxide (R02529, EC 1.4.3.21). Catalysed by primary-amine oxidase: 131239802, 131232787, 131234036.
  Glycine <=> Glyoxylate. Glycine + 2-Oxoglutarate <=> Glyoxylate + L-Glutamate (R00372, EC 2.6.1.4, 2.6.1.44). Catalysed by alanine-glyoxylate transaminase / (R)-3-amino-2-methylpropionate-pyruvate transaminase: 131253532, 131232429; alanine-glyoxylate transaminase / serine-glyoxylate transaminase / serine-pyruvate transaminase: 131250782; glutamate--glyoxylate aminotransferase: 131237900.
  Glycine <=> L-Allothreonine. L-Allothreonine <=> Glycine + Acetaldehyde (R06171, EC 4.1.2.48). Catalysed by threonine aldolase: 131240389.
  L-Threonine => 2-Oxobutanoate. L-Threonine <=> 2-Oxobutanoate + Ammonia (R00996, EC 4.3.1.19). Catalysed by threonine dehydratase: 131253230.
  L-Serine <=> Hydroxypyruvate. L-Serine + Pyruvate <=> Hydroxypyruvate + L-Alanine (R00585, EC 2.6.1.51). Catalysed by alanine-glyoxylate transaminase / serine-glyoxylate transaminase / serine-pyruvate transaminase: 131250782.
  L-Serine <=> Glycine. L-Serine + Glyoxylate <=> Hydroxypyruvate + Glycine (R00588, EC 2.6.1.45). Catalysed by alanine-glyoxylate transaminase / serine-glyoxylate transaminase / serine-pyruvate transaminase: 131250782.
  L-Serine <=> D-Serine (R00589, EC 5.1.1.18). Catalysed by serine racemase: 131231053.
  L-Serine => L-Tryptophan. L-Serine + Indoleglycerol phosphate <=> L-Tryptophan + D-Glyceraldehyde 3-phosphate + H2O (R02722, EC 4.2.1.20). Catalysed by tryptophan synthase alpha chain: 131248941, 131258214, 131232458; tryptophan synthase beta chain: 131239352, 131239361, 131239436; tryptophan synthase beta chain: 131257965.
  D-Glycerate <=> Hydroxypyruvate. D-Glycerate + NAD+ <=> Hydroxypyruvate + NADH + H+ (R01388, EC 1.1.1.29, 1.1.1.81). Catalysed by glycerate dehydrogenase: 131237137; glyoxylate/hydroxypyruvate reductase: 131248167, 131252670, 131254490.
  D-Glycerate <=> Hydroxypyruvate. D-Glycerate + NADP+ <=> Hydroxypyruvate + NADPH + H+ (R01392, EC 1.1.1.79, 1.1.1.81). Catalysed by glyoxylate/hydroxypyruvate reductase: 131248167, 131252670, 131254490.
  D-Glycerate => 3-Phospho-D-glycerate. ATP + D-Glycerate <=> ADP + 3-Phospho-D-glycerate (R01514, EC 2.7.1.31). Catalysed by D-glycerate 3-kinase: 131223321, 131255209.
  2-Phospho-D-glycerate <=> 3-Phospho-D-glycerate (R01518, EC 5.4.2.11, 5.4.2.12). Catalysed by 2,3-bisphosphoglycerate-dependent phosphoglycerate mutase: 131242235, 131232928; 2,3-bisphosphoglycerate-independent phosphoglycerate mutase: 131253703; 2,3-bisphosphoglycerate-dependent phosphoglycerate mutase: 131235479.

The pathway described above: Glycine, serine and threonine metabolism - Magnolia sinica
KEGG pathway msin00260
Class: Metabolism > Amino acid metabolism

## Modules complete in this genome
  Serine biosynthesis, glycerate-3P => serine (M00020)
  Threonine biosynthesis, aspartate => homoserine => threonine (M00018)
  Betaine biosynthesis, choline => betaine (M00555)
  Glycine cleavage system (M00621)
